Cell wall organisation > pectin > modification and degradation > pectate lyase
Solanum lycopersicum, MapMan bin assignment (PLAZA 5.0)

Identifier: 21.3.5.2
Parent bin: Cell wall organisation > pectin > modification and degradation

Genes assigned to this bin (20):
- LAT56 (pectate lyase P56)
- LOC101244298 (probable pectate lyase 8)
- LOC101246909 (probable pectate lyase P59)
- LOC101249735 (pectate lyase-like)
- LOC101250914 (pectate lyase)
- LOC101252082 (probable pectate lyase 5)
- LOC101257697 (probable pectate lyase 12)
- LOC101257960 (pectate lyase-like)
- LOC101260096 (probable pectate lyase P59)
- LOC101260911 (probable pectate lyase 5)
- LOC101261002 (pectate lyase 1)
- LOC101263458 (probable pectate lyase 8)
- LOC101264933 (probable pectate lyase 5)
- LOC778293 (probable pectate lyase P18)
- PL (pectate lyase)
- Solyc02g067450.4
- Solyc02g080910.4
- Solyc03g058890.4
- Solyc09g091430.4
- Solyc11g008140.3
